# Vesicle trafficking > post-Golgi trafficking > vesicle tethering > RAB-GTPase membrane association > RAB-GTPase geranylgeranyltransferase (RGT) complex

Organism: Pisum sativum
Source: MapMan bin assignment (PLAZA 5.0)

Vesicle trafficking > post-Golgi trafficking > vesicle tethering > RAB-GTPase membrane association > RAB-GTPase geranylgeranyltransferase (RGT) complex > subunit alpha (2):
- Psat5g049320
- Psat7g218480

Vesicle trafficking > post-Golgi trafficking > vesicle tethering > RAB-GTPase membrane association > RAB-GTPase geranylgeranyltransferase (RGT) complex > subunit beta (1):
Psat7g074520

Vesicle trafficking > post-Golgi trafficking > vesicle tethering > RAB-GTPase membrane association > RAB-GTPase geranylgeranyltransferase (RGT) complex > accessory subunit (1):
Psat0s2561g0200

Identifier: 22.3.4.4.1
Parent bin: Vesicle trafficking > post-Golgi trafficking > vesicle tethering > RAB-GTPase membrane association
Child terms with annotated genes: Vesicle trafficking > post-Golgi trafficking > vesicle tethering > RAB-GTPase membrane association > RAB-GTPase geranylgeranyltransferase (RGT) complex > subunit alpha (2); Vesicle trafficking > post-Golgi trafficking > vesicle tethering > RAB-GTPase membrane association > RAB-GTPase geranylgeranyltransferase (RGT) complex > subunit beta (1); Vesicle trafficking > post-Golgi trafficking > vesicle tethering > RAB-GTPase membrane association > RAB-GTPase geranylgeranyltransferase (RGT) complex > accessory subunit (1)
